# Ubiquinone and other terpenoid-quinone biosynthesis - Aeromicrobium senzhongii
KEGG pathway asez00130
Organism: Aeromicrobium senzhongii (Prokaryotes > Bacteria > Actinomycetota > Aeromicrobium)
The steps and any description are KEGG's general ones. This genome's genes are matched to them by orthology.
Class: Metabolism > Metabolism of cofactors and vitamins

Ubiquinone (UQ), also called coenzyme Q, and plastoquinone (PQ) are electron carriers in oxidative phosphorylation and photosynthesis, respectively. The quinoid nucleus of ubiquinone is derived from the shikimate pathway; 4-hydroxybenzoate is directly formed from chorismate in bacteria, while it can be formed from either chorismate or tyrosine in yeast. The following biosynthesis of terpenoid moiety involves reactions of prenylation, decarboxylation, and three hydroxylations alternating with three methylations. The order of these reactions are somewhat different between bacteria and yeast. Phylloquinone (vitamin K1), menaquinone (vitamin K2), and tocopherol (vitamin E) are fat-soluble vitamins. Phylloquinone is a compound present in all photosynthetic plants serving as a cofactor for photosystem I-mediated electron transport. Menaquinone is an obligatory component of the electron-transfer pathway in bacteria.

## Menaquinone biosynthesis, chorismate (+ polyprenyl-PP) => menaquinol (module M00116, partly present)
(1) Chorismate <=> Isochorismate (R01717, EC 5.4.4.2). Catalysed by menaquinone-specific isochorismate synthase: H9L21_02065.
(2) Isochorismate => 2-Succinyl-5-enolpyruvyl-6-hydroxy-3-cyclohexene-1-carboxylate. Isochorismate + 2-Oxoglutarate <=> 2-Succinyl-5-enolpyruvyl-6-hydroxy-3-cyclohexene-1-carboxylate + CO2 (R08165, EC 2.2.1.9). Catalysed by 2-succinyl-5-enolpyruvyl-6-hydroxy-3-cyclohexene-1-carboxylate synthase: menD (H9L21_02035).
(3) 2-Succinyl-5-enolpyruvyl-6-hydroxy-3-cyclohexene-1-carboxylate => (1R,6R)-6-Hydroxy-2-succinylcyclohexa-2,4-diene-1-carboxylate. Reaction R08166. No gene is listed for this step.
(4) (1R,6R)-6-Hydroxy-2-succinylcyclohexa-2,4-diene-1-carboxylate => 2-Succinylbenzoate. 2-Succinylbenzoate + H2O <=> (1R,6R)-6-Hydroxy-2-succinylcyclohexa-2,4-diene-1-carboxylate (R04031, EC 4.2.1.113). Catalysed by o-succinylbenzoate synthase: H9L21_02030.
(5) 2-Succinylbenzoate => 2-Succinylbenzoyl-CoA. ATP + 2-Succinylbenzoate + CoA <=> AMP + Diphosphate + 2-Succinylbenzoyl-CoA (R04030, EC 6.2.1.26). Catalysed by o-succinylbenzoate---CoA ligase: H9L21_02020.
(6) 2-Succinylbenzoyl-CoA <=> 1,4-Dihydroxy-2-naphthoyl-CoA. 2-Succinylbenzoyl-CoA <=> 1,4-Dihydroxy-2-naphthoyl-CoA + H2O (R07263, EC 4.1.3.36). Catalysed by naphthoate synthase: menB (H9L21_13670).
(7) 1,4-Dihydroxy-2-naphthoyl-CoA => 1,4-Dihydroxy-2-naphthoate. 1,4-Dihydroxy-2-naphthoyl-CoA + H2O <=> 1,4-Dihydroxy-2-naphthoate + CoA (R07262, EC 3.1.2.28). Catalysed by 1,4-dihydroxy-2-naphthoyl-CoA hydrolase: H9L21_14880.
(8) 1,4-Dihydroxy-2-naphthoate + all-trans-Polyprenyl diphosphate => Demethylmenaquinol. all-trans-Polyprenyl diphosphate + 1,4-Dihydroxy-2-naphthoate <=> Demethylmenaquinol + Diphosphate + CO2 (R10757, EC 2.5.1.74). Catalysed by 1,4-dihydroxy-2-naphthoate polyprenyltransferase: H9L21_02015.
(9) Demethylmenaquinol => Menaquinol. Demethylmenaquinol + S-Adenosyl-L-methionine <=> Menaquinol + S-Adenosyl-L-homocysteine (R09736, EC 2.1.1.163). Catalysed by demethylmenaquinone methyltransferase / 2-methoxy-6-polyprenyl-1,4-benzoquinol methylase: H9L21_02070.

## Further reactions
2-Methoxy-6-all-trans-polyprenyl-1,4-benzoquinol => 5-Methoxy-2-methyl-3-(all-trans-polyprenyl)benzene-1,4-diol. S-Adenosyl-L-methionine + 2-Methoxy-6-all-trans-polyprenyl-1,4-benzoquinol <=> S-Adenosyl-L-homocysteine + 5-Methoxy-2-methyl-3-(all-trans-polyprenyl)benzene-1,4-diol (R09737, EC 2.1.1.201). Catalysed by demethylmenaquinone methyltransferase / 2-methoxy-6-polyprenyl-1,4-benzoquinol methylase: H9L21_02070.
6-Amino-6-deoxyfutalosine => Futalosine. 6-Amino-6-deoxyfutalosine + H2O <=> Futalosine + Ammonia (R10695, EC 3.5.4.40). Catalysed by aminodeoxyfutalosine deaminase: H9L21_00740.
3-(4-Hydroxyphenyl)pyruvate => Homogentisate. 3-(4-Hydroxyphenyl)pyruvate + Oxygen <=> Homogentisate + CO2 (R02521, EC 1.13.11.27). Catalysed by 4-hydroxyphenylpyruvate dioxygenase: hppD (H9L21_09425).
2-Polyprenyl-6-methoxy-1,4-benzoquinone + S-Adenosyl-L-methionine <=> 2-Polyprenyl-3-methyl-6-methoxy-1,4-benzoquinone + S-Adenosyl-L-homocysteine (R08774). Catalysed by demethylmenaquinone methyltransferase / 2-methoxy-6-polyprenyl-1,4-benzoquinol methylase: H9L21_02070.

## Compounds on the reference map, across all species
L-Tyrosine; 4-Hydroxybenzoate; p-Coumaroyl-CoA; Chorismate; Geranyl diphosphate; Geranylgeranyl diphosphate; Ubiquinol; trans-Cinnamate; Homogentisate; 4-Coumarate; Menaquinone; Isochorismate; 3-(4-Hydroxyphenyl)pyruvate; Phylloquinone; alpha-Tocopherol; gamma-Tocopherol; 2-Succinylbenzoate; 4-Hydroxybenzoyl-CoA; 2-Succinylbenzoyl-CoA; Phylloquinol; 1,4-Dihydroxy-2-naphthoate; (R)-3-(4-Hydroxyphenyl)lactate; 4-(beta-D-Glucosyloxy)benzoate; all-trans-Nonaprenyl diphosphate; Phytyl diphosphate; 2-Polyprenylphenol; (1R,6R)-6-Hydroxy-2-succinylcyclohexa-2,4-diene-1-carboxylate; Menaquinol; all-trans-Polyprenyl diphosphate; 4-Hydroxy-3-polyprenylbenzoate; Vitamin K1 epoxide; Spirodilactone; Geranylhydroquinone; 2-Phytyl-1,4-naphthoquinone; delta-Tocopherol; beta-Tocopherol; alpha-Tocotrienol; beta-Tocotrienol; gamma-Tocotrienol; delta-Tocotrienol; 1,4-Dihydroxy-2-naphthoyl-CoA; 2-Methyl-6-phytylquinol; 2,3-Dimethyl-5-phytylquinol; 2-Succinyl-5-enolpyruvyl-6-hydroxy-3-cyclohexene-1-carboxylate; Plastoquinol-9; Futalosine; Dehypoxanthine futalosine; Cyclic dehypoxanthine futalosine; 1,4-Dihydroxy-6-naphthoate; Shikonin; 2-Polyprenyl-6-hydroxyphenol; 2-Polyprenyl-6-methoxyphenol; 3,4-Dihydroxy-5-polyprenylbenzoate; 3-Methoxy-4-hydroxy-5-polyprenylbenzoate; 2-Methyl-6-solanyl-1,4-benzoquinol; Geranyl-hydroxybenzoate; 3''-Hydroxy-geranylhydroquinone; Deoxyshikonin; Dihydroechinofuran; Dihydroshikonofuran; Demethylmenaquinol; 2-Methoxy-6-all-trans-polyprenyl-1,4-benzoquinol; 5-Methoxy-2-methyl-3-(all-trans-polyprenyl)benzene-1,4-diol; 2,3-Epoxymenaquinone; 6-Geranylgeranyl-2-methylbenzene-1,4-diol; 6-Geranylgeranyl-2,3-dimethylbenzene-1,4-diol; 3-[(1-Carboxyvinyl)oxy]benzoate; 6-Amino-6-deoxyfutalosine; Demethylphylloquinol; 3-Demethylubiquinol; 2-Carboxy-1,4-naphthoquinone

## Related pathways
Oxidative phosphorylation; Phenylalanine, tyrosine and tryptophan biosynthesis; Terpenoid backbone biosynthesis
